A KEGG organism pathway
Organism: Eggerthella lenta (Prokaryotes > Bacteria > Actinomycetota > Eggerthella)
The steps and any description are KEGG's general ones. This genome's genes are matched to them by orthology.

Reactions:
- L-Tyrosine <=> 3-(4-Hydroxyphenyl)pyruvate. L-Tyrosine + 2-Oxoglutarate <=> 3-(4-Hydroxyphenyl)pyruvate + L-Glutamate (R00734, EC 2.6.1.1, 2.6.1.9). Catalysed by histidinol-phosphate aminotransferase: Elen_1080; aspartate aminotransferase: Elen_0186.
- Prephenate => 3-(4-Hydroxyphenyl)pyruvate. Prephenate + NAD+ <=> 3-(4-Hydroxyphenyl)pyruvate + CO2 + NADH + H+ (R01728, EC 1.3.1.12). Catalysed by prephenate dehydrogenase: Elen_1331.

Name of this pathway: Novobiocin biosynthesis - Eggerthella lenta
KEGG pathway ele00401
Class: Metabolism > Biosynthesis of other secondary metabolites
